Protein biosynthesis > ribosome biogenesis > large ribosomal subunit (LSU) > LSU processome > pre-60S ribosomal subunit nuclear assembly > ARPF2-ARRS1 assembly complex > component ARRS1
Zoysia japonica ssp. nagirizaki, MapMan bin assignment (PLAZA 5.0)

Identifier: 17.1.2.2.1.11.2
Parent bin: Protein biosynthesis > ribosome biogenesis > large ribosomal subunit (LSU) > LSU processome > pre-60S ribosomal subunit nuclear assembly > ARPF2-ARRS1 assembly complex

Genes assigned to this bin (2):
- Zjn_sc00006.1.g02860.1.sm.mkhc
- Zjn_sc00058.1.g02200.1.sm.mkhc
